A KEGG organism pathway
Organism: Pyrgilauda ruficollis (rufous-necked snowfinch) (Eukaryotes > Animals > Birds > Passeriformes)
Projected from a reference pathway through KEGG orthologs, so not all of it need apply to this organism.

[Reaction sequence 1]
1) alpha-D-Glucose => alpha-D-Glucose 6-phosphate. ATP + alpha-D-Glucose <=> ADP + alpha-D-Glucose 6-phosphate (R01786, EC 2.7.1.1, 2.7.1.2). Catalysed by hexokinase: 121359742, HK3 (121361418), 121365667, 121365705; glucokinase: GCK (121359823). Alternatively: alpha-D-Glucose + ADP <=> alpha-D-Glucose 6-phosphate + AMP (R09085, EC 2.7.1.147). Catalysed by ADP-dependent glucokinase: ADPGK (121354342).
2) alpha-D-Glucose 6-phosphate <=> D-Fructose 6-phosphate (R13199, EC 5.3.1.9). Catalysed by glucose-6-phosphate isomerase: GPI (121365936).
3) D-Fructose 6-phosphate => D-Fructose 1,6-bisphosphate. ATP + D-Fructose 6-phosphate <=> ADP + D-Fructose 1,6-bisphosphate (R00756, EC 2.7.1.11). Catalysed by 6-phosphofructokinase 1: PFKM (121356079), PFKL (121363988), PFKP (121365631).
4) D-Fructose 1,6-bisphosphate <=> Glycerone phosphate + D-Glyceraldehyde 3-phosphate (R01068, EC 4.1.2.13). Catalysed by fructose-bisphosphate aldolase, class I: 121354599, 121354644, ALDOC (121361807).
5) Glycerone phosphate <=> D-Glyceraldehyde 3-phosphate. D-Glyceraldehyde 3-phosphate <=> Glycerone phosphate (R01015, EC 5.3.1.1). Catalysed by triosephosphate isomerase (TIM): TPI1 (121351568).
6) D-Glyceraldehyde 3-phosphate <=> 3-Phospho-D-glyceroyl phosphate. D-Glyceraldehyde 3-phosphate + Orthophosphate + NAD+ <=> 3-Phospho-D-glyceroyl phosphate + NADH + H+ (R01061, EC 1.2.1.12). Catalysed by glyceraldehyde 3-phosphate dehydrogenase (phosphorylating): GAPDH (121351575).
7) 3-Phospho-D-glyceroyl phosphate <=> 3-Phospho-D-glycerate. ATP + 3-Phospho-D-glycerate <=> ADP + 3-Phospho-D-glyceroyl phosphate (R01512, EC 2.7.2.3). Catalysed by phosphoglycerate kinase: PGK1 (121362825).
8) 3-Phospho-D-glycerate <=> 2-Phospho-D-glycerate. 2-Phospho-D-glycerate <=> 3-Phospho-D-glycerate (R01518, EC 5.4.2.11). Catalysed by 2,3-bisphosphoglycerate-dependent phosphoglycerate mutase: PGAM1 (121350017); bisphosphoglycerate/phosphoglycerate mutase: BPGM (121362704).
9) 2-Phospho-D-glycerate <=> Phosphoenolpyruvate. 2-Phospho-D-glycerate <=> Phosphoenolpyruvate + H2O (R00658, EC 4.2.1.11). Catalysed by enolase 1/2/3: ENO1 (121349624), ENO2 (121351571); enolase 4: ENO4 (121350288).
10) Phosphoenolpyruvate => Pyruvate. ATP + Pyruvate <=> ADP + Phosphoenolpyruvate (R00200, EC 2.7.1.40). Catalysed by pyruvate kinase: PKM (121354415).

[Reaction sequence 2]
1) Oxaloacetate => Phosphoenolpyruvate. GTP + Oxaloacetate <=> GDP + Phosphoenolpyruvate + CO2 (R00431, EC 4.1.1.32). Catalysed by phosphoenolpyruvate carboxykinase (GTP): PCK1 (121359508). Alternatively: ITP + Oxaloacetate <=> IDP + Phosphoenolpyruvate + CO2 (R00726, EC 4.1.1.32). Catalysed by phosphoenolpyruvate carboxykinase (GTP): PCK1.
2) Phosphoenolpyruvate <=> 2-Phospho-D-glycerate. Reaction R00658 (ENO1, ENO2, ENO4), as in step 9 of reaction sequence 1.
3) 2-Phospho-D-glycerate <=> 3-Phospho-D-glycerate. Reaction R01518 (PGAM1, BPGM), as in step 8 of reaction sequence 1.
4) 3-Phospho-D-glycerate <=> 3-Phospho-D-glyceroyl phosphate. Reaction R01512 (PGK1), as in step 7 of reaction sequence 1.
5) 3-Phospho-D-glyceroyl phosphate <=> D-Glyceraldehyde 3-phosphate. Reaction R01061 (GAPDH), as in step 6 of reaction sequence 1.
6) D-Glyceraldehyde 3-phosphate <=> Glycerone phosphate. Reaction R01015 (TPI1), as in step 5 of reaction sequence 1.
7) Glycerone phosphate + D-Glyceraldehyde 3-phosphate <=> D-Fructose 1,6-bisphosphate. Reaction R01068 (121354599, 121354644, ALDOC), as in step 4 of reaction sequence 1.
8) D-Fructose 1,6-bisphosphate => D-Fructose 6-phosphate. D-Fructose 1,6-bisphosphate + H2O <=> D-Fructose 6-phosphate + Orthophosphate (R00762, EC 3.1.3.11). Catalysed by fructose-1,6-bisphosphatase I: 121360718, 121360719.

[Reaction sequence 3]
1) Pyruvate + Thiamin diphosphate => 2-(alpha-Hydroxyethyl)thiamine diphosphate. Pyruvate + Thiamin diphosphate <=> 2-(alpha-Hydroxyethyl)thiamine diphosphate + CO2 (R00014, EC 1.2.4.1). Catalysed by pyruvate dehydrogenase E1 component subunit alpha: PDHA1 (121356251); pyruvate dehydrogenase E1 component subunit beta: PDHB (121350751).
2) 2-(alpha-Hydroxyethyl)thiamine diphosphate + Enzyme N6-(lipoyl)lysine <=> [Dihydrolipoyllysine-residue acetyltransferase] S-acetyldihydrolipoyllysine + Thiamin diphosphate (R03270, EC 1.2.4.1). Catalysed by pyruvate dehydrogenase E1 component subunit alpha: PDHA1; pyruvate dehydrogenase E1 component subunit beta: PDHB.
3) [Dihydrolipoyllysine-residue acetyltransferase] S-acetyldihydrolipoyllysine <=> Acetyl-CoA + Enzyme N6-(dihydrolipoyl)lysine. Acetyl-CoA + Enzyme N6-(dihydrolipoyl)lysine <=> CoA + [Dihydrolipoyllysine-residue acetyltransferase] S-acetyldihydrolipoyllysine (R02569, EC 2.3.1.12). Catalysed by pyruvate dehydrogenase E2 component (dihydrolipoyllysine-residue acetyltransferase): DLAT (121355734).
- Alternative to steps 1-3: Pyruvate => Acetyl-CoA. Pyruvate + CoA + NAD+ <=> Acetyl-CoA + CO2 + NADH + H+ (R00209, EC 1.2.1.104). Catalysed by pyruvate dehydrogenase E1 component subunit alpha: PDHA1; pyruvate dehydrogenase E1 component subunit beta: PDHB; dihydrolipoyl dehydrogenase: DLD (121357380); pyruvate dehydrogenase E2 component (dihydrolipoyllysine-residue acetyltransferase): DLAT.
4) Enzyme N6-(dihydrolipoyl)lysine <=> Enzyme N6-(lipoyl)lysine. Enzyme N6-(dihydrolipoyl)lysine + NAD+ <=> Enzyme N6-(lipoyl)lysine + NADH + H+ (R07618, EC 1.8.1.4). Catalysed by dihydrolipoyl dehydrogenase: DLD.

[Further reactions]
- alpha-D-Glucose <=> beta-D-Glucose (R01602, EC 5.1.3.3). Catalysed by aldose 1-epimerase: GALM (121358587).
- beta-D-Glucose => beta-D-Glucose 6-phosphate. ATP + beta-D-Glucose <=> ADP + beta-D-Glucose 6-phosphate (R01600, EC 2.7.1.1, 2.7.1.2). Catalysed by hexokinase: 121359742, HK3, 121365667, 121365705; glucokinase: GCK.
- beta-D-Glucose <=> beta-D-Glucose 6-phosphate. beta-D-Glucose + ADP <=> beta-D-Glucose 6-phosphate + AMP (R09086, EC 2.7.1.147). Catalysed by ADP-dependent glucokinase: ADPGK.
- alpha-D-Glucose 6-phosphate => alpha-D-Glucose. alpha-D-Glucose 6-phosphate + H2O <=> alpha-D-Glucose + Orthophosphate (R01788, EC 3.1.3.9). Catalysed by glucose-6-phosphatase: G6PC1 (121351155), G6PC3 (121352464), G6PC2 (121356646).
- alpha-D-Glucose 6-phosphate <=> beta-D-Glucose 6-phosphate (R02739, EC 5.3.1.9). Catalysed by glucose-6-phosphate isomerase: GPI.
- alpha-D-Glucose 6-phosphate <=> beta-D-Fructose 6-phosphate (R02740, EC 5.3.1.9). Catalysed by glucose-6-phosphate isomerase: GPI.
- 3-Phospho-D-glyceroyl phosphate <=> 2,3-Bisphospho-D-glycerate (R01662, EC 5.4.2.4). Catalysed by bisphosphoglycerate/phosphoglycerate mutase: BPGM.
- 2,3-Bisphospho-D-glycerate <=> 3-Phospho-D-glycerate. 2,3-Bisphospho-D-glycerate + Protein histidine <=> 3-Phospho-D-glycerate + Protein N(tau)-phospho-L-histidine (R01516, EC 5.4.2.11). Catalysed by bisphosphoglycerate/phosphoglycerate mutase: BPGM.
- 2,3-Bisphospho-D-glycerate => 2-Phospho-D-glycerate. 2,3-Bisphospho-D-glycerate + H2O <=> 2-Phospho-D-glycerate + Orthophosphate (R09532, EC 3.1.3.80). Catalysed by multiple inositol-polyphosphate phosphatase / 2,3-bisphosphoglycerate 3-phosphatase: MINPP1 (121356682).
- Acetate => Acetyl-CoA. ATP + Acetate + CoA <=> AMP + Diphosphate + Acetyl-CoA (R00235, EC 6.2.1.1). Catalysed by acetyl-CoA synthetase: ACSS1 (121353911), 121355943, ACSS2 (121359591).
- Acetaldehyde <=> Acetate. Acetaldehyde + NAD+ + H2O <=> Acetate + NADH + H+ (R00710, EC 1.2.1.3). Catalysed by aldehyde dehydrogenase (NAD+): 121361616, 121361618, ALDH2 (121364960); aldehyde dehydrogenase family 9 member A1: ALDH9A1 (121359756); aldehyde dehydrogenase family 7 member A1: ALDH7A1 (121362563).
- Acetaldehyde <=> Acetate. Acetaldehyde + NADP+ + H2O <=> Acetate + NADPH + H+ (R00711, EC 1.2.1.5). Catalysed by aldehyde dehydrogenase (NAD(P)+): 121352333, 121352336.
- (S)-Lactate <=> Pyruvate. (S)-Lactate + NAD+ <=> Pyruvate + NADH + H+ (R00703, EC 1.1.1.27). Catalysed by L-lactate dehydrogenase: LDHB (121352100), 121360916.
- Ethanol <=> Acetaldehyde. Ethanol + NADP+ <=> Acetaldehyde + NADPH + H+ (R00746, EC 1.1.1.2). Catalysed by alcohol dehydrogenase (NADP+): AKR1A1 (121362232).
- Ethanol <=> Acetaldehyde. Ethanol + NAD+ <=> Acetaldehyde + NADH + H+ (R00754, EC 1.1.1.1). Catalysed by S-(hydroxymethyl)glutathione dehydrogenase / alcohol dehydrogenase: 121362622; alcohol dehydrogenase 1/7: 121362602, 121362613, 121362614.
- D-Glucose 1-phosphate <=> alpha-D-Glucose 6-phosphate (R00959, EC 5.4.2.2). Catalysed by phosphoglucomutase: PGM1 (121362143); phosphoglucomutase / phosphopentomutase: PGM2 (121348769).

The pathway described above: Glycolysis / Gluconeogenesis - Pyrgilauda ruficollis (rufous-necked snowfinch)
KEGG pathway pruf00010
Class: Metabolism > Carbohydrate metabolism

[Modules complete in this genome]
- Glycolysis, core module involving three-carbon compounds (M00002)
- Gluconeogenesis, oxaloacetate => fructose-6P (M00003)
- Glycolysis (Embden-Meyerhof pathway), glucose => pyruvate (M00001)
- Pyruvate oxidation, pyruvate => acetyl-CoA (M00307)
